FAM3B
Organism: Homo sapiens
Evidence: text mining, prediction, high-throughput screens or automatic expansion of pathway diagrams; not curated as such by hand
Identifier: P58499
Protein name: Protein FAM3B

Text-mined or predicted regulation:
- Transcription factors without a cited paper, each regulates transcription of FAM3B: CTCF [ENCODE-distal, PAZAR, DoRothEA confidence D]; EGR1, ESR1, HNF4A, RUNX1 [PAZAR, DoRothEA confidence D]; EP300 [ENCODE-distal]; FOXA1, TFAP2C [ARACNe-GTEx, PAZAR, DoRothEA confidence D]; TCF4 [ENCODE-proximal]